A KEGG organism pathway
Organism: Sporisorium graminicola (Eukaryotes > Fungi > Basidiomycetes > Ustilaginomycetes)
Projected from a reference pathway through KEGG orthologs, so not all of it need apply to this organism.

Genes
- EX895_003769: hypothetical protein [K03657; EC 5.6.2.4]
- EX895_004021: hypothetical protein [K10858]
- EX895_005498: hypothetical protein [K08737]
- EX895_005677: hypothetical protein [K08735]
- EX895_002023: hypothetical protein [K08736]
- EX895_006408: hypothetical protein [K10754]
- EX895_000406: hypothetical protein [K10755]
- EX895_000963: hypothetical protein [K10755]
- EX895_002187: hypothetical protein [K10756]
- EX895_006292: hypothetical protein [K10756]
- EX895_003142: hypothetical protein [K04802]
- EX895_005841: hypothetical protein [K10746; EC 3.1.-.-]
- EX895_004551: hypothetical protein [K07466]
- EX895_005254: hypothetical protein [K10739]
- EX895_001613: hypothetical protein [K10740]
- EX895_004249: hypothetical protein [K02327; EC 2.7.7.7]
- EX895_002525: hypothetical protein [K02328]
- EX895_000755: hypothetical protein [K03505]
- EX895_003233: hypothetical protein [K10747; EC 6.5.1.1, 6.5.1.6, 6.5.1.7]

This pathway is Mismatch repair - Sporisorium graminicola.
KEGG pathway sgra03430
Class: Genetic Information Processing > Replication and repair

DNA mismatch repair (MMR) is a highly conserved biological pathway that plays a key role in maintaining genomic stability. MMR corrects DNA mismatches generated during DNA replication, thereby preventing mutations from becoming permanent in dividing cells. MMR also suppresses homologous recombination and was recently shown to play a role in DNA damage signaling. Defects in MMR are associated with genome-wide instability, predisposition to certain types of cancer including HNPCC, resistance to certain chemotherapeutic agents, and abnormalities in meiosis and sterility in mammalian systems. The Escherichia coli MMR pathway has been extensively studied and is well characterized. In E. coli, the mismatch-activated MutS-MutL-ATP complex licenses MutH to incise the nearest unmethylated GATC sequence. UvrD and an exonuclease generate a gap. This gap is filled by pol III and DNA ligase. The GATC sites are then methylated by Dam. Several human MMR proteins have been identified based on their homology to E. coli MMR proteins. These include human homologs of MutS and MutL. Although E. coli MutS and MutL proteins are homodimers, human MutS and MutL homologs are heterodimers. The role of hemimethylated dGATC sites as a signal for strand discrimination is not conserved from E. coli to human. Human MMR is presumed to be nick-directed in vivo, and is thought to discriminate daughter and template strands using a strand-specific nick.
